EMBL GEMs Actinomyces glycerinitolerans: Cofactor and Prosthetic Group Biosynthesis
Organism: Actinomyces glycerinitolerans
85 reactions and 68 genes.
The model file names no subsystems; reactions are grouped by the subsystem or pathway that their identifiers have in BiGG, VMH, KEGG or MetaCyc, so a group may be only a fragment of its pathway.

1. Aspartate 1-decarboxylase (ASP1DC), EC 4.1.1.15
   L-Aspartate + H+ -> Beta-Alanine + CO2  (cytosol)
   Genes: WP_073330129.1

2. Pantothenate synthase (PANTS), EC 6.3.2.1
   Beta-Alanine + ATP + (R)-Pantoate -> AMP + H+ + (R)-Pantothenate + Diphosphate  (cytosol)
   Genes: WP_073330135.1 or WP_073332363.1

3. Pantothenate kinase (PNTK), EC 2.7.1.33
   ATP + (R)-Pantothenate -> D-4'-Phosphopantothenate + ADP + H+  (cytosol)
   Genes: WP_083565322.1

4. Phosphopantothenate-cysteine ligase (PPNCL2), EC 6.3.2.5
   D-4'-Phosphopantothenate + CTP + L-Cysteine -> N-((R)-4-Phosphopantothenoyl)-L-cysteine + CMP + H+ + Diphosphate  (cytosol)
   Genes: WP_073332025.1

5. Phosphopantothenoylcysteine decarboxylase (PPCDC), EC 4.1.1.36
   N-((R)-4-Phosphopantothenoyl)-L-cysteine + H+ -> CO2 + Pantetheine 4'-phosphate  (cytosol)
   Genes: WP_073332025.1

6. Pantetheine-phosphate adenylyltransferase (PTPATi), EC 2.7.7.3
   ATP + H+ + Pantetheine 4'-phosphate -> Dephospho-CoA + Diphosphate  (cytosol)
   Genes: WP_073327262.1

7. Dephospho-CoA kinase (DPCOAK), EC 2.7.1.24
   ATP + Dephospho-CoA -> ADP + CoA + H+  (cytosol)
   Genes: WP_073332739.1

8. 3,4-Dihydroxy-2-butanone-4-phosphate synthase (DB4PS), EC 4.1.99.12
   D-Ribulose 5-phosphate -> 3,4-dihydroxy-2-butanone 4-phosphate + Formate + H+  (cytosol)
   Genes: WP_073328095.1

9. Riboflavin synthase (RBFSa), EC 2.5.1.78
   4-(1-D-Ribitylamino)-5-aminouracil + 3,4-dihydroxy-2-butanone 4-phosphate -> 6,7-Dimethyl-8-(1-D-ribityl)lumazine + 2 H2O + Phosphate  (cytosol)
   Genes: WP_073328078.1 and WP_073328080.1

10. Riboflavin synthase (RBFSb), EC 2.5.1.9
   2 6,7-Dimethyl-8-(1-D-ribityl)lumazine -> 4-(1-D-Ribitylamino)-5-aminouracil + Riboflavin  (cytosol)
   Genes: WP_073328078.1 and WP_073328080.1

11. Riboflavin kinase (RBFK), EC 2.7.1.26
   ATP + Riboflavin -> ADP + FMN + H+  (cytosol)
   Genes: WP_073333010.1 or WP_073333963.1

12. FMN adenylyltransferase (FMNAT), EC 2.7.7.2
   ATP + FMN + H+ -> FAD + Diphosphate  (cytosol)
   Genes: WP_073333010.1

13. FMN reductase (FMNRx), EC 1.5.1.42
   FMN + H+ + NADH -> Reduced FMN + NAD+  (cytosol)
   Genes: WP_073327365.1 or WP_073333494.1

14. FMN reductase (FMNRx2), EC 1.5.1.39
   FMN + H+ + NADPH -> Reduced FMN + NADP+  (cytosol)
   Genes: WP_073327365.1

15. Erythrose 4-phosphate dehydrogenase (E4PD), EC 1.2.1.72
   D-Erythrose 4-phosphate + H2O + NAD+ <-> 4-Phospho-D-erythronate + 2 H+ + NADH  (cytosol)

16. Erythronate 4-phosphate (4per) dehydrogenase (PERD), EC 1.1.1.290
   4-Phospho-D-erythronate + NAD+ <-> H+ + NADH + 2-Oxo-3-hydroxy-4-phosphobutanoate  (cytosol)

17. O-Phospho-4-hydroxy-L-threonine:2-oxoglutarate aminotransferase (OHPBAT), EC 2.6.1.52
   L-Glutamate + 2-Oxo-3-hydroxy-4-phosphobutanoate <-> 2-Oxoglutarate + O-Phospho-4-hydroxy-L-threonine  (cytosol)
   Genes: WP_073333375.1

18. 2-oxoglutarate decarboxylase (OXGDC2), EC 4.1.1.71
   2-Oxoglutarate + H+ + Thiamine diphosphate -> CO2 + Succinate semialdehyde-thiamin diphosphate anion  (cytosol)
   Genes: WP_073330962.1

19. 2-succinyl-6-hydroxy-2,4-cyclohexadiene 1-carboxylate synthase (SHCHCS2)
   Isochorismate + Succinate semialdehyde-thiamin diphosphate anion -> 2-Succinyl-6-hydroxy-2,4-cyclohexadiene-1-carboxylate + Pyruvate + Thiamine diphosphate  (cytosol)
   Genes: WP_073330962.1

20. O-succinylbenzoate-CoA synthase (SUCBZS), EC 4.2.1.113
   2-Succinyl-6-hydroxy-2,4-cyclohexadiene-1-carboxylate -> H2O + O-Succinylbenzoate  (cytosol)
   Genes: WP_073331404.1

21. O-succinylbenzoate-CoA ligase (SUCBZL), EC 6.2.1.26
   ATP + CoA + O-Succinylbenzoate -> AMP + Diphosphate + O-Succinylbenzoyl-CoA  (cytosol)
   Genes: WP_073327469.1

22. Naphthoate synthase (NPHS), EC 4.1.3.36
   O-Succinylbenzoyl-CoA -> CoA + 1,4-Dihydroxy-2-naphthoate  (cytosol)
   Genes: WP_073328762.1

23. 1,4-dihydroxy-2-naphthoate octaprenyltransferase (DHNAOT)
   1,4-Dihydroxy-2-naphthoate + All-trans-Octaprenyl diphosphate -> 2-Demethylmenaquinone 8 + CO2 + H+ + Diphosphate  (cytosol)
   Genes: WP_083565578.1

24. 1-deoxy-D-xylulose 5-phosphate synthase (DXPS), EC 2.2.1.7
   Glyceraldehyde 3-phosphate + H+ + Pyruvate -> CO2 + 1-deoxy-D-xylulose 5-phosphate  (cytosol)
   Genes: WP_083565864.1

25. 1-deoxy-D-xylulose reductoisomerase (DXPRIi), EC 1.1.1.267
   1-deoxy-D-xylulose 5-phosphate + H+ + NADPH -> 2-C-methyl-D-erythritol 4-phosphate + NADP+  (cytosol)
   Genes: WP_073332948.1

26. 2-C-methyl-D-erythritol 4-phosphate cytidylyltransferase (MEPCT), EC 2.7.7.60
   2-C-methyl-D-erythritol 4-phosphate + CTP + H+ -> 4-(cytidine 5'-diphospho)-2-C-methyl-D-erythritol + Diphosphate  (cytosol)
   Genes: WP_073328856.1

27. 4-(cytidine 5'-diphospho)-2-C-methyl-D-erythritol kinase (CDPMEK), EC 2.7.1.148
   4-(cytidine 5'-diphospho)-2-C-methyl-D-erythritol + ATP -> 2-phospho-4-(cytidine 5'-diphospho)-2-C-methyl-D-erythritol + ADP + H+  (cytosol)
   Genes: WP_073328256.1

28. 2-C-methyl-D-erythritol 2,4-cyclodiphosphate synthase (MECDPS), EC 4.6.1.12
   2-phospho-4-(cytidine 5'-diphospho)-2-C-methyl-D-erythritol -> 2-C-methyl-D-erythritol 2,4-cyclodiphosphate + CMP  (cytosol)
   Genes: WP_083566032.1

29. 2C-methyl-D-erythritol 2,4 cyclodiphosphate dehydratase (MECDPDH2)
   2-C-methyl-D-erythritol 2,4-cyclodiphosphate + NADH -> 1-hydroxy-2-methyl-2-(E)-butenyl 4-diphosphate + H2O + NAD+  (cytosol)
   Genes: WP_073332953.1

30. 1-hydroxy-2-methyl-2-(E)-butenyl 4-diphosphate reductase (dmpp) (DMPPS), EC 1.17.1.2
   H+ + 1-hydroxy-2-methyl-2-(E)-butenyl 4-diphosphate + NADH -> Dimethylallyl diphosphate + H2O + NAD+  (cytosol)
   Genes: WP_073329245.1 or WP_073332457.1

31. Dimethylallyltranstransferase (DMATT), EC 2.5.1.1
   Dimethylallyl diphosphate + Isopentenyl diphosphate -> Geranyl diphosphate + Diphosphate  (cytosol)
   Genes: WP_073330906.1 or WP_073331642.1

32. Geranyltranstransferase (GRTT), EC 2.5.1.10
   Geranyl diphosphate + Isopentenyl diphosphate -> Farnesyl diphosphate + Diphosphate  (cytosol)
   Genes: WP_073328375.1 or WP_073330906.1

33. Octaprenyl pyrophosphate synthase (OCTDPS), EC 2.5.1.90
   Farnesyl diphosphate + 5 Isopentenyl diphosphate -> All-trans-Octaprenyl diphosphate + 5 Diphosphate  (cytosol)
   Genes: WP_073330906.1

34. 1-hydroxy-2-methyl-2-(E)-butenyl 4-diphosphate reductase (ipdp) (IPDPS), EC 1.17.1.2
   H+ + 1-hydroxy-2-methyl-2-(E)-butenyl 4-diphosphate + NADH -> H2O + Isopentenyl diphosphate + NAD+  (cytosol)
   Genes: WP_073329245.1 or WP_073332457.1

35. Pyridoxine 5'-phosphate synthase (PDX5PS)
   1-deoxy-D-xylulose 5-phosphate + NAD+ + O-Phospho-4-hydroxy-L-threonine -> CO2 + H+ + 2 H2O + NADH + Pyridoxine 5'-phosphate + Phosphate  (cytosol)

36. Pyridoxine 5-phosphate phosphatase (PDXPP), EC 3.1.3.74
   H2O + Pyridoxine 5'-phosphate -> Phosphate + Pyridoxine  (cytosol)
   Genes: WP_073332862.1

37. Thiamin pyrophosphatase (TDP), EC 3.6.1.15
   H2O + Thiamine diphosphate -> H+ + Phosphate + Thiamin monophosphate  (cytosol)
   Genes: WP_073333394.1

38. Thiamine-phosphate kinase (TMPK), EC 2.7.4.16
   ATP + Thiamin monophosphate -> ADP + Thiamine diphosphate  (cytosol)
   Genes: WP_073327268.1

39. FAD reductase (FADRx), EC 1.5.1.45
   FAD + H+ + NADH -> FADH2 + NAD+  (cytosol)
   Genes: WP_083565854.1

40. Glutathione oxidoreductase (GTHOr), EC 1.8.1.7
   Oxidized glutathione + H+ + NADPH <-> 2 Reduced glutathione + NADP+  (cytosol)
   Genes: WP_073332577.1

41. GTP cyclohydrolase I (GTPCI), EC 3.5.4.16
   GTP + H2O -> 2-Amino-4-hydroxy-6-(erythro-1,2,3-trihydroxypropyl)dihydropteridine triphosphate + Formate + H+  (cytosol)
   Genes: WP_073330150.1

42. Dihydroneopterin triphosphate pyrophosphatase (DNTPPA), EC 3.6.1.67
   2-Amino-4-hydroxy-6-(erythro-1,2,3-trihydroxypropyl)dihydropteridine triphosphate + H2O -> Dihydroneopterin monophosphate + H+ + Diphosphate  (cytosol)
   Genes: WP_073331039.1 or WP_073333133.1 or WP_073333904.1 or WP_083565834.1

43. Dihydroneopterin monophosphate dephosphorylase (DNMPPA), EC 3.6.1.-
   Dihydroneopterin monophosphate + H2O -> Dihydroneopterin + Phosphate  (cytosol)
   Genes: WP_073333133.1

44. Dihydroneopterin aldolase reversible (DHNPA2r), EC 4.1.2.25
   Dihydroneopterin <-> 6-hydroxymethyl dihydropterin + Glycolaldehyde  (cytosol)
   Genes: WP_073330144.1

45. 6-hydroxymethyl-dihydropterin pyrophosphokinase (HPPK2), EC 2.7.6.3
   6-hydroxymethyl dihydropterin + ATP -> 6-hydroxymethyl-dihydropterin pyrophosphate + AMP + H+  (cytosol)
   Genes: WP_073330144.1

46. Dihydropteroate synthase (DHPS2), EC 2.5.1.15
   4-Aminobenzoate + 6-hydroxymethyl-dihydropterin pyrophosphate -> Dihydropteroate + Diphosphate  (cytosol)
   Genes: WP_083565795.1

47. Dihydrofolate synthase (DHFS), EC 6.3.2.17
   ATP + Dihydropteroate + L-Glutamate -> ADP + 7,8-Dihydrofolate + H+ + Phosphate  (cytosol)
   Genes: WP_073332864.1

48. Dihydrofolate reductase (DHFR), EC 1.5.1.3
   7,8-Dihydrofolate + H+ + NADPH <-> NADP+ + 5,6,7,8-Tetrahydrofolate  (cytosol)
   Genes: WP_073328126.1

49. GTP cyclohydrolase II (25drapp) (GTPCII2), EC 3.5.4.25
   GTP + 3 H2O -> 2,5-Diamino-6-(ribosylamino)-4-(3H)-pyrimidinone 5'-phosphate + Formate + 2 H+ + Diphosphate  (cytosol)
   Genes: WP_073328095.1

50. Diaminohydroxyphosphoribosylaminopryrimidine deaminase (25drapp) (DHPPDA2), EC 3.5.4.26
   2,5-Diamino-6-(ribosylamino)-4-(3H)-pyrimidinone 5'-phosphate + H+ + H2O -> 5-Amino-6-(5'-phosphoribosylamino)uracil + Ammonium  (cytosol)
   Genes: WP_083565466.1

51. 5-amino-6-(5-phosphoribosylamino)uracil reductase (APRAUR), EC 1.1.1.193
   5-Amino-6-(5'-phosphoribosylamino)uracil + H+ + NADPH -> 5-Amino-6-(5'-phosphoribitylamino)uracil + NADP+  (cytosol)

52. Pyrimidine phosphatase (PMDPHT), EC 3.1.3.-
   5-Amino-6-(5'-phosphoribitylamino)uracil + H2O -> 4-(1-D-Ribitylamino)-5-aminouracil + Phosphate  (cytosol)

53. GTP diphosphokinase (GTPDPK), EC 2.7.6.5
   ATP + GTP -> AMP + Guanosine 3'-diphosphate 5'-triphosphate + H+  (cytosol)
   Genes: WP_073331894.1

54. Guanosine-5'-triphosphate,3'-diphosphate diphosphatase (GTPDPDP), EC 3.6.1.40
   Guanosine 3'-diphosphate 5'-triphosphate + H2O -> H+ + Phosphate + Guanosine 3',5'-bis(diphosphate)  (cytosol)
   Genes: WP_073328335.1

55. Guanosine-3',5'-bis(diphosphate) 3'-diphosphatase (PPGPPDP), EC 3.1.7.2
   H2O + Guanosine 3',5'-bis(diphosphate) -> GDP + Diphosphate  (cytosol)

56. Hydroxyethylthiazole kinase (HETZK), EC 2.7.1.50
   4-Methyl-5-(2-hydroxyethyl)-thiazole + ATP -> 4-Methyl-5-(2-phosphoethyl)-thiazole + ADP + H+  (cytosol)
   Genes: WP_083565854.1

57. Thiamine-phosphate diphosphorylase (TMPPP), EC 2.5.1.3
   2-Methyl-4-amino-5-hydroxymethylpyrimidine diphosphate + 4-Methyl-5-(2-phosphoethyl)-thiazole + H+ -> Diphosphate + Thiamin monophosphate  (cytosol)
   Genes: WP_073331648.1

58. Hydroxymethylpyrimidine kinase (ATP) (HMPK1), EC 2.7.1.49
   4-Amino-5-hydroxymethyl-2-methylpyrimidine + ATP -> 4-Amino-2-methyl-5-phosphomethylpyrimidine + ADP + H+  (cytosol)
   Genes: WP_073333331.1 or WP_083565855.1

59. Phosphomethylpyrimidine kinase (PMPK), EC 2.7.4.7
   4-Amino-2-methyl-5-phosphomethylpyrimidine + ATP -> 2-Methyl-4-amino-5-hydroxymethylpyrimidine diphosphate + ADP  (cytosol)
   Genes: WP_073333331.1 or WP_083565855.1

60. 2-Methyl-4-amino-5-hydroxymethylpyrimidine diphosphatase (2MAHMP)
   2-Methyl-4-amino-5-hydroxymethylpyrimidine diphosphate + H2O -> 4-Amino-2-methyl-5-phosphomethylpyrimidine + H+ + Phosphate  (cytosol)
   Genes: WP_073333394.1

61. Isochorismate synthase (ICHORS), EC 5.4.4.2
   Chorismate <-> Isochorismate  (cytosol)
   Genes: WP_083565814.1

62. 3-methyl-2-oxobutanoate hydroxymethyltransferase (MOHMT), EC 2.1.2.11
   3-Methyl-2-oxobutanoate + H2O + 5,10-Methylenetetrahydrofolate -> 2-Dehydropantoate + 5,6,7,8-Tetrahydrofolate  (cytosol)
   Genes: WP_083565862.1

63. 2-dehydropantoate 2-reductase (DPR), EC 1.1.1.169
   2-Dehydropantoate + H+ + NADPH -> NADP+ + (R)-Pantoate  (cytosol)
   Genes: WP_073327219.1

64. NAD diphosphatase (NADDP), EC 3.6.1.9
   H2O + NAD+ -> AMP + 2 H+ + NMN  (cytosol)
   Genes: WP_073328142.1 or WP_083565208.1

65. Nicotinamide-nucleotide adenylyltransferase (NMNAT), EC 2.7.7.18
   ATP + H+ + NMN -> NAD+ + Diphosphate  (cytosol)

66. NAD kinase (NADK), EC 2.7.1.23
   ATP + NAD+ -> ADP + H+ + NADP+  (cytosol)
   Genes: WP_073332762.1

67. Nicotinamidase (NNAM), EC 3.5.1.19
   H2O + Nicotinamide -> Nicotinate + Ammonium  (cytosol)
   Genes: WP_073331220.1

68. Nicotinic acid mononucleotide pyrophosphorylase (NAMNPP), EC 6.3.4.21
   ATP + H2O + Nicotinate + 5-Phospho-alpha-D-ribose 1-diphosphate -> ADP + Nicotinate D-ribonucleotide + Phosphate + Diphosphate  (cytosol)
   Genes: WP_073330751.1

69. Pyridoxal kinase (PYDXK), EC 2.7.1.35
   ATP + Pyridoxal -> ADP + H+ + Pyridoxal 5'-phosphate  (cytosol)

70. Coproporphyrinogen oxidase (O2 required) (CPPPGO), EC 1.3.3.3
   Coproporphyrinogen III + 2 H+ + O2 -> 2 CO2 + 2 H2O + Protoporphyrinogen IX  (cytosol)
   Genes: WP_073331491.1

71. Protoporphyrinogen oxidase (aerobic) (PPPGO), EC 1.3.3.4
   1.5 O2 + Protoporphyrinogen IX -> 3 H2O + Protoporphyrin  (cytosol)
   Genes: WP_073327024.1 or WP_073333861.1

72. Ferrochelatase (FCLT), EC 4.99.1.1
   Fe2+ + Protoporphyrin -> 2 H+ + Protoheme  (cytosol)

73. Glutamate-1-semialdehyde aminotransferase (G1SAT), EC 5.4.3.8
   L-Glutamate 1-semialdehyde <-> 5-Amino-4-oxopentanoate  (cytosol)
   Genes: WP_073333850.1

74. Porphobilinogen synthase (PPBNGS), EC 4.2.1.24
   2 5-Amino-4-oxopentanoate -> H+ + 2 H2O + Porphobilinogen  (cytosol)
   Genes: WP_073333853.1

75. Hydroxymethylbilane synthase (HMBS), EC 4.3.1.8
   H2O + 4 Porphobilinogen -> Hydroxymethylbilane + 4 Ammonium  (cytosol)
   Genes: WP_073333858.1

76. Uroporphyrinogen-III synthase (UPP3S), EC 4.2.1.75
   Hydroxymethylbilane -> H2O + Uroporphyrinogen III  (cytosol)
   Genes: WP_073333855.1 or WP_083565914.1

77. Uroporphyrinogen methyltransferase (UPP3MT), EC 2.1.1.107
   2 S-Adenosyl-L-methionine + Uroporphyrinogen III -> 2 S-Adenosyl-L-homocysteine + Dihydrosirohydrochlorin + H+  (cytosol)
   Genes: WP_083565914.1

78. Sirohydrochlorin dehydrogenase (NAD) (SHCHD2), EC 1.3.1.76
   Dihydrosirohydrochlorin + NAD+ -> H+ + NADH + Sirohydrochlorin  (cytosol)
   Genes: WP_083565914.1

79. Sirohydrochlorin ferrochelatase (SHCHF), EC 4.99.1.4
   Fe2+ + Sirohydrochlorin -> 3 H+ + Siroheme  (cytosol)
   Genes: WP_083565914.1

80. SHCHD3
   Dihydrosirohydrochlorin + NAD+ -> H+ + NADH + Sirohydrochlorin 2  (cytosol)
   Genes: WP_083565914.1

81. Uroporphyrinogen decarboxylase (uroporphyrinogen III) (UPPDC1), EC 4.1.1.37
   4 H+ + Uroporphyrinogen III -> 4 CO2 + Coproporphyrinogen III  (cytosol)

82. Glutamyl-tRNA reductase (GLUTRR), EC 1.2.1.70
   L-Glutamyl-tRNA(Glu) + H+ + NADPH -> L-Glutamate 1-semialdehyde + NADP+ + TRNA (Glu)  (cytosol)
   Genes: WP_073333863.1

83. Glutamyl-tRNA synthetase (GLUTRS), EC 6.1.1.24
   ATP + L-Glutamate + TRNA (Glu) -> AMP + L-Glutamyl-tRNA(Glu) + Diphosphate  (cytosol)

84. Hypothetical enyme (HYPOE), EC 3.1.3.74
   H2O + Pyridoxamine 5'-phosphate -> Phosphate + Pyridoxamine  (cytosol)
   Genes: WP_073332862.1

85. Pyridoxamine kinase (PYDAMK), EC 2.7.1.35
   ATP + Pyridoxamine -> ADP + H+ + Pyridoxamine 5'-phosphate  (cytosol)

Genes: WP_073333394.1, WP_073330129.1, WP_073328256.1, WP_073331491.1, WP_073328095.1, WP_073328126.1, WP_073332864.1, WP_083565578.1, WP_073330144.1, WP_083565466.1, WP_083565795.1, WP_073330906.1, WP_073331642.1, WP_073329245.1, WP_073332457.1, WP_073333133.1, WP_073331039.1, WP_073333904.1, WP_083565834.1, WP_073332739.1, WP_073327219.1, WP_073332948.1, WP_083565864.1, WP_083565854.1, WP_073333010.1, WP_073327365.1, WP_073333494.1, WP_073333850.1, WP_073333863.1, WP_073328375.1, WP_073332577.1, WP_073330150.1, WP_073328335.1, WP_073331894.1, WP_073333858.1, WP_073333331.1, WP_083565855.1, WP_073332862.1, WP_083565814.1, WP_073332953.1, WP_083566032.1, WP_073328856.1, WP_083565862.1, WP_073328142.1, WP_083565208.1, WP_073332762.1, WP_073330751.1, WP_073331220.1, WP_073328762.1, WP_073333375.1, WP_073330962.1, WP_073330135.1, WP_073332363.1, WP_083565322.1, WP_073333853.1, WP_073332025.1, WP_073327024.1, WP_073333861.1, WP_073327262.1, WP_073333963.1, WP_073328078.1, WP_073328080.1, WP_083565914.1, WP_073327469.1, WP_073331404.1, WP_073327268.1, WP_073331648.1, WP_073333855.1